Pathway: Protein export - Fructilactobacillus lindneri
KEGG pathway lle03060
Organism: Fructilactobacillus lindneri (Prokaryotes > Bacteria > Bacilli > Fructilactobacillus)
Derived from the reference map by orthology, which does not show that the pathway is active here.
Class: Genetic Information Processing > Folding, sorting and degradation

Genes:
  AYR59_02395: hypothetical protein [K03076]
  AYR59_03830: preprotein translocase subunit SecY [K03076]
  AYR59_00090: preprotein translocase subunit SecE [K03073]
  AYR59_06915: preprotein translocase subunit SecG [K03075]
  AYR59_06365: preprotein translocase subunit YajC [K03210]
  AYR59_01540: hypothetical protein [K03217]
  AYR59_05880: OxaA precursor [K03217]
  AYR59_07025: preprotein translocase subunit SecA [K03070; EC 7.4.2.8]
  AYR59_05630: signal recognition particle protein [K03106; EC 3.6.5.4]
  ffs (AYR59_00015): signal recognition particle sRNA small type [K01983]
  AYR59_05640: signal recognition particle-docking protein FtsY [K03110]
  AYR59_01635: signal peptidase I [K03100; EC 3.4.21.89]
  AYR59_05500: signal peptidase II [K03101; EC 3.4.23.36]
